L-lysine degradation via saccharopine pathway in Ceratocystis platani

Class: Amino-acid degradation. Proteins placed by automatic annotation (unreviewed entries).

Other members. Genes: kgd2 (CFO_g3744, A0A0F8DD00)
